fatty acid β-oxidation III (unsaturated, odd number)

Organism: Glycine max
Source: SoyCyc table of 20230103 (computationally predicted pathway/genome database)

Steps:
1. a (3Z)-3-enoyl-CoA => a (2E)-2-enoyl-CoA (EC 5.3.3.8; ENOYL-COA-DELTA-ISOM-RXN)
   enzyme: Δ3-cis-Δ2-trans-enoyl-CoA isomerase, encoded by Glyma.17G027600, Glyma.17G027700, Glyma.20G051850, Glyma.10G007900, Glyma.07G246400, Glyma.07G246300, Glyma.07G085200, Glyma.09G191700, Glyma.13G243400, Glyma.18G288900

Genes (10): Glyma.17G027600, Glyma.17G027700, Glyma.20G051850, Glyma.10G007900, Glyma.07G246400, Glyma.07G246300, Glyma.07G085200, Glyma.09G191700, Glyma.13G243400, Glyma.18G288900

Identifier: PWY-5137
Pathway class: Fatty Acid Degradation
Evidence in the reference record: experimental

Summary (from the reference record of this pathway):
When fatty acids that contain a cis-double bond on odd-numbered carbons are processed by short-chain acyl-CoA oxidase, the first enzyme of the peroxisomal/glyoxisomal β-oxidation pathway of plants (see fatty acid β-oxidation II (peroxisome)), they are converted to a (3Z)-3-enoyl-CoA. These compounds must be converted to a (2E)-2-enoyl-CoA before they can be processed further [PMID 11755682]. The conversion is catalyzed by delta-3, delta2-enoyl-CoA isomerase, an activity of the multifunction protein (MFP). Such a monofunctional protein having delta-3, delta2-enoyl-CoA isomerase activity has been isolated from cucumber peroxisomes [PMID 2013292].
